# Proteasome - Methanothrix thermoacetophila
KEGG pathway mtp03050
Organism: Methanothrix thermoacetophila (Prokaryotes > Archaea > Methanobacteriota > Methanothrix)
Derived from the reference map by orthology, which does not show that the pathway is active here.
Class: Genetic Information Processing > Folding, sorting and degradation

## Genes
  Mthe_0458: Proteasome-activating nucleotidase [K03420]
  Mthe_1266: Proteasome-activating nucleotidase [K03420]
  Mthe_1365: Proteasome endopeptidase complex [K03432; EC 3.4.25.1]
  Mthe_0083: proteasome endopeptidase complex, beta component, Threonine peptidase, MEROPS family T01A [K03433; EC 3.4.25.1]
